A KEGG organism pathway
Organism: Nocardia tengchongensis (Prokaryotes > Bacteria > Actinomycetota > Nocardia)
Genes are placed on KEGG's reference pathway by orthology. The organism may not use every step.

[Reactions]
2-Hydroxy-2,4-pentadienoate => 4-Hydroxy-2-oxopentanoate. 2-Hydroxy-2,4-pentadienoate + H2O <=> 4-Hydroxy-2-oxopentanoate (R02601, EC 4.2.1.80). Catalysed by 2-keto-4-pentenoate hydratase: KHQ06_03705.
4-Hydroxy-2-oxopentanoate => Pyruvate + Acetaldehyde. Acetaldehyde + Pyruvate <=> 4-Hydroxy-2-oxopentanoate (R00750, EC 4.1.3.39). Catalysed by 4-hydroxy 2-oxovalerate aldolase: dmpG (KHQ06_03695), dmpG (KHQ06_23930).
Acetaldehyde => Acetyl-CoA. Acetaldehyde + CoA + NAD+ <=> Acetyl-CoA + NADH + H+ (R00228, EC 1.2.1.10). Catalysed by acetaldehyde dehydrogenase: KHQ06_03700, KHQ06_23925.
2-Hydroxymuconate <=> gamma-Oxalocrotonate (R03966, EC 5.3.2.6). Catalysed by 4-oxalocrotonate tautomerase: KHQ06_04245, KHQ06_11330.

This pathway is Dioxin degradation - Nocardia tengchongensis.
KEGG pathway ntc00621
Class: Metabolism > Xenobiotics biodegradation and metabolism
